Penicillin and cephalosporin biosynthesis - Bacillus paralicheniformis
KEGG pathway blh00311
Organism: Bacillus paralicheniformis (Prokaryotes > Bacteria > Bacilli > Bacillus)
Projected from a reference pathway through KEGG orthologs, so not all of it need apply to this organism.
Class: Metabolism > Biosynthesis of other secondary metabolites

Penicillins (Penams) and cephalosporins (cephems) are beta-lactam antibiotics containing 6-aminopenicillanate (6-APA) and 7-aminocephalosporanate (7-ACA) nuclei, respectively. 6-APA and 7-ACA are key intermediates for a variety of semisynthetic penicillin and cephalosporin derivatives. Penicillins are produced only by fungi, while cephalosporins (including cephamycins) are produced by fungi and bacteria. Both antibiotics are synthesized from L-2-aminoadipate, L-cysteine and L-valine through a common pathway. It starts with the condensation of these three amino acids by the non-ribosomal peptide synthetase to form the tripeptide delta-(L-2-aminoadipyl)-L-cysteinyl-D-valine (ACV). The linear ACV tripeptide is then converted to bicyclic isopenicillin N by isopenicillin N synthase, in which the beta-lactam ring is formed. Isopenicillin N is the branch point of penicillin and cephalosporin pathways.

Reactions:
  Cephalosporin C => Deacetylcephalosporin C. Cephalosporin C + H2O <=> Deacetylcephalosporin C + Acetate (R03062, EC 3.1.1.41). Catalysed by cephalosporin-C deacetylase: cah (BaLi_c03950).
  Penicillin => 6-Aminopenicillanate. Penicillin + H2O <=> Carboxylate + 6-Aminopenicillanate (R02170, EC 3.5.1.11). Catalysed by penicillin V amidase: yxeI (BaLi_c42090).
  Penicillin => Penicilloic acid. Penicillin + H2O <=> Penicilloic acid (R06363, EC 3.5.2.6). Catalysed by beta-lactamase class A: penP (BaLi_c02980).
